Clusters of the STRING functional association network
Organism: Populus trichocarpa

ABC-transporter, N-terminal domain, and Ribulose bisphosphate carboxylase, small subunit: A0A2K2A0J8, A0A2K2A7V1, A0A2K2B358, A0A2K2B8V3, A0A2K2BSH9, A0A2K2BSI3, A0A2K2C029, A0A2K2C573, A0A3N7F3F9, B9GL02_POPTR, B9GMD6_POPTR, B9H0A6_POPTR, B9HKW3_POPTR, B9HTW5_POPTR, B9IKS8_POPTR, U5GPD9_POPTR
ABC-transporter, N-terminal domain, and Phosphoglycerate mutase family: A0A2K2A7V1, A0A2K2BSH9, A0A2K2BSI3, A0A2K2C573, B9GL02_POPTR, B9GMD6_POPTR, B9H0A6_POPTR, B9HTW5_POPTR, B9IKS8_POPTR, U5GPD9_POPTR
ABC-transporter, N-terminal domain, and Phosphoglycerate mutase family: A0A2K2A7V1, B9GMD6_POPTR, B9HTW5_POPTR, B9IKS8_POPTR, U5GPD9_POPTR
Mixed, incl. Ribulose bisphosphate carboxylase, small subunit, and Heavy metal-associated domain, copper ion-binding: A0A2K2A0J8, A0A2K2B358, A0A2K2C029, A0A3N7F3F9, B9HKW3_POPTR
Mixed, incl. Haemolysin-III related, and CobW/HypB/UreG, nucleotide-binding domain: A0A2K1WYU8, A0A2K1XKG3, A0A2K1YUV4, A0A2K1ZXU8, A0A2K2BX19, A0A2K2CDJ7, A0A3N7EIG4, A0A3N7EN27, A0A3N7EP21, A0A3N7FVE1, A0A3N7GBD0, A0A3N7GHG2, A9PAU1_POPTR, B9GIP7_POPTR, B9HID1_POPTR, B9HN49_POPTR, B9HY74_POPTR, B9IBL3_POPTR, B9N628_POPTR
Haemolysin-III related, and Pyruvate transport: A0A2K1WYU8, A0A2K1XKG3, A0A2K1ZXU8, A0A3N7EN27, A0A3N7FVE1, A0A3N7GBD0, A0A3N7GHG2, A9PAU1_POPTR, B9GIP7_POPTR, B9HN49_POPTR, B9HY74_POPTR, B9IBL3_POPTR
Pyruvate transport, and Haemolysin-III related: A0A2K1WYU8, A0A2K1XKG3, A0A2K1ZXU8, A0A3N7FVE1, A9PAU1_POPTR, B9HN49_POPTR
Mixed, incl. Chloroplast rRNA processing, and mRNA 3-UTR binding: A0A2K1WXE0, A0A2K1XBX6, A0A3N7HSB5, A0A3N7I888, B9HSU2_POPTR
ATP-binding cassette transporter, PDR-like subfamily G, domain 2, and Methyltransferase domain: A0A2K1XFY8, A0A2K1YUH5, A0A2K1YUH9, A0A2K1ZER8, A0A2K2AUW6, A0A2K2BL12, A0A2K2BL30, A0A2K2C9N7, A0A3N7FHX5, A0A3N7FME3, B9GFU7_POPTR, B9GYG8_POPTR, B9HNU5_POPTR, B9N0R5_POPTR, U5GRI7_POPTR
Mixed, incl. Methyltransferase domain, and ATP-binding cassette transporter, PDR-like subfamily G, domain 1: A0A2K1ZER8, A0A2K2AUW6, A0A2K2BL12, A0A2K2C9N7, A0A3N7FHX5, B9GFU7_POPTR, B9GYG8_POPTR, B9HNU5_POPTR, B9N0R5_POPTR, U5GRI7_POPTR
Mixed, incl. ubiE/COQ5 methyltransferase family, and Methyltransferase domain: A0A2K1ZER8, A0A2K2AUW6, A0A2K2C9N7, A0A3N7FHX5, B9GFU7_POPTR
Mixed, incl. Ion transporter-like, CBS domain, and Transport of nucleotide sugars: A0A2K1WXD3, A0A2K1XYK6, A0A2K1Y8F2, A0A2K2AY19, POPTR_T011750, A0A3N7HCI0, A0A3N7I273, B9H626_POPTR, B9H9Y4_POPTR, B9I841_POPTR, B9I843_POPTR, U5FFG1_POPTR, U5FFT2_POPTR
Ion transporter-like, CBS domain, and Transport of nucleotide sugars: A0A2K1XYK6, A0A3N7I273, B9H626_POPTR, B9I841_POPTR, U5FFG1_POPTR, U5FFT2_POPTR
Mixed, incl. F-box/kelch-repeat protein KMD1-4, and Protein kinase C conserved region 1 (C1) domains (Cysteine-rich domains): A0A2K1Y8F2, POPTR_T011750, A0A3N7HCI0, B9H9Y4_POPTR, B9I843_POPTR
5 nucleotidase family, and Glucuronidation: A0A2K1XYH9, A0A2K1Y0B6, A0A2K1YLS7, B9GRY1_POPTR, B9IM78_POPTR, U5FHM3_POPTR
Mixed, incl. PWI domain, and HEAT-like repeat: A0A2K1X8Z0, A0A2K1XIK3, A0A2K1XWR7, A0A2K1YHH5, A0A2K1Z3S7, A0A2K1Z7M1, A0A2K1ZIP6, A0A2K2AWD7, A0A2K2C4B4, A0A2K2CA39, A0A3N7EM91, A0A3N7FXH7, U5G3V3_POPTR, U5GH90_POPTR
Mixed, incl. OTU-like cysteine protease, and Sugar phosphate transporter domain: POPTR_T163100, A0A2K1WU19, A0A2K1WUW5, A0A2K1X0K7, A0A2K1X9D0, A0A2K1XW84, A0A2K1XZM6, A0A2K1YYN1, A0A2K1YZ53, A0A2K1ZB67, A0A2K1ZXF0, A0A2K2A896, A0A2K2AGL0, A0A2K2AI68, A0A2K2BN36, A0A2K2BXW5, A0A2K2C0D1, A0A2K2C3A1, A0A3N7F245, A0A3N7FKN8, A0A3N7FY98, A9P930_POPTR, A9PBQ7_POPTR, A9PFI6_POPTR, B9GES9_POPTR, B9GG03_POPTR, B9GKS5_POPTR, B9GQM0_POPTR, B9GW30_POPTR, B9GW58_POPTR, B9H7W1_POPTR, B9HBI3_POPTR, B9HD69_POPTR, B9HL40_POPTR, B9HL85_POPTR, B9HLI6_POPTR, B9HQ41_POPTR, B9HQN5_POPTR, B9HT99_POPTR, B9I9W0_POPTR, B9IA31_POPTR, B9IAJ6_POPTR, B9IC80_POPTR, B9IDD1_POPTR, B9IG42_POPTR, B9II34_POPTR, B9N6D0_POPTR, B9N7J4_POPTR, U5GA91_POPTR, U5GGD2_POPTR, U5GIL2_POPTR, U5GJ08_POPTR, U5GKU2_POPTR, U5GP07_POPTR
Mixed, incl. OTU-like cysteine protease, and Transport of nucleotide sugars: A0A2K1WU19, A0A2K1WUW5, A0A2K1X9D0, A0A2K1XW84, A0A2K1XZM6, A0A2K1YYN1, A0A2K1YZ53, A0A2K1ZB67, A0A2K1ZXF0, A0A2K2A896, A0A2K2AGL0, A0A2K2AI68, A0A2K2BN36, A0A2K2BXW5, A0A2K2C0D1, A0A2K2C3A1, A0A3N7F245, A0A3N7FKN8, A9PBQ7_POPTR, A9PFI6_POPTR, B9GES9_POPTR, B9GQM0_POPTR, B9GW58_POPTR, B9HBI3_POPTR, B9HD69_POPTR, B9HL40_POPTR, B9HL85_POPTR, B9HLI6_POPTR, B9HQ41_POPTR, B9HQN5_POPTR, B9HT99_POPTR, B9I9W0_POPTR, B9IA31_POPTR, B9IAJ6_POPTR, B9IC80_POPTR, B9IDD1_POPTR, B9IG42_POPTR, B9II34_POPTR, B9N6D0_POPTR, B9N7J4_POPTR, U5GA91_POPTR, U5GGD2_POPTR, U5GIL2_POPTR, U5GJ08_POPTR, U5GKU2_POPTR, U5GP07_POPTR
OTU-like cysteine protease, and Deubiquitinating enzyme MINDY-3/4: A0A2K1X9D0, A0A2K1YYN1, A0A2K1YZ53, A0A2K1ZB67, A0A2K1ZXF0, A0A2K2AGL0, A0A2K2AI68, A0A2K2BXW5, A0A2K2C0D1, A0A2K2C3A1, A9PFI6_POPTR, B9HD69_POPTR, B9HL40_POPTR, B9HL85_POPTR, B9HLI6_POPTR, B9HQ41_POPTR, B9HQN5_POPTR, B9I9W0_POPTR, B9IA31_POPTR, B9IDD1_POPTR, B9IG42_POPTR, B9II34_POPTR, B9N7J4_POPTR, U5GA91_POPTR, U5GGD2_POPTR, U5GJ08_POPTR, U5GKU2_POPTR
OTU-like cysteine protease, and Josephin-1/2: A0A2K1X9D0, A0A2K1ZB67, A0A2K1ZXF0, A0A2K2AGL0, A0A2K2AI68, A0A2K2C0D1, A0A2K2C3A1, A9PFI6_POPTR, B9HD69_POPTR, B9HQ41_POPTR, B9HQN5_POPTR, B9I9W0_POPTR, B9IA31_POPTR, B9IG42_POPTR, B9II34_POPTR, U5GGD2_POPTR
OTU-like cysteine protease, and Josephin-1/2: A0A2K1X9D0, A0A2K1ZXF0, A0A2K2AGL0, A0A2K2C0D1, A0A2K2C3A1, A9PFI6_POPTR, B9HQ41_POPTR, B9I9W0_POPTR, B9IA31_POPTR, B9IG42_POPTR
OTU-like cysteine protease: A0A2K2AGL0, A0A2K2C0D1, B9I9W0_POPTR, B9IA31_POPTR, B9IG42_POPTR
PWI domain, and HEAT-like repeat: A0A2K1YHH5, A0A2K1Z3S7, A0A2K1Z7M1, A0A2K2AWD7, A0A2K2C4B4, A0A3N7FXH7
Mixed, incl. Deubiquitinating enzyme MINDY-3/4, and Peptidase family C78: A0A2K1YZ53, A0A2K2BXW5, B9HL40_POPTR, B9IDD1_POPTR, U5GJ08_POPTR, U5GKU2_POPTR
Mixed, incl. SLC35B1-4/HUT1, and UDP-glucose transmembrane transport: A0A2K1WU19, A0A2K1WUW5, A0A2K1XW84, A0A2K1XZM6, A0A2K2A896, A0A2K2BN36, A0A3N7F245, A0A3N7FKN8, A9PBQ7_POPTR, B9GES9_POPTR, B9GQM0_POPTR, B9GW58_POPTR, B9HBI3_POPTR, B9HT99_POPTR, B9IAJ6_POPTR, B9IC80_POPTR, B9N6D0_POPTR, U5GIL2_POPTR, U5GP07_POPTR
Mixed, incl. UDP-glucose transmembrane transport, and Solute carrier family 35 member SLC35F1/F2/F6: A0A2K1WU19, A0A2K1WUW5, A0A2K1XW84, A0A2K1XZM6, A0A2K2BN36, A0A3N7F245, B9GES9_POPTR, B9GW58_POPTR, B9HBI3_POPTR, B9N6D0_POPTR
UDP-glucose transmembrane transport, and CRT-like, chloroquine-resistance transporter-like: A0A2K1WU19, A0A2K1XZM6, A0A2K2BN36, A0A3N7F245, B9HBI3_POPTR
SLC35B1-4/HUT1, and Solute carrier family 35 member SLC35F1/F2/F6: A0A2K1WUW5, A0A2K1XW84, B9GES9_POPTR, B9GW58_POPTR, B9N6D0_POPTR
SLC35B1-4/HUT1, and PLAT/LH2 domain: A9PBQ7_POPTR, B9GQM0_POPTR, B9IC80_POPTR, U5GIL2_POPTR, U5GP07_POPTR
Mixed, incl. UDP-xylose transmembrane transport, and UDP-galactose transmembrane transport: POPTR_T163100, A0A2K1X0K7, A0A3N7FY98, A9P930_POPTR, B9GG03_POPTR, B9H7W1_POPTR
Mixed, incl. Endopeptidase inhibitor activity, and AN1-like Zinc finger: A0A2K1WT30, A0A2K1WT31, A0A2K1WT58, A0A2K1WT61, A0A2K1XCF8, A0A2K1XMB2, A0A2K1XXK1, A0A2K1YIJ0, A0A2K1YYP8, A0A2K1ZB66, A0A2K2A5Q9, A0A2K2C4B5, POPTR_T029166, A0A3N7FNS9, A0A3N7FPB1, A9PAC8_POPTR, A9PE57_POPTR, B9GKT2_POPTR, B9GS49_POPTR, B9GVU5_POPTR, B9H9I3_POPTR, B9HLK1_POPTR, B9HUG5_POPTR, B9HXF9_POPTR, POPTR_T014550, B9I0J4_POPTR, B9I1T8_POPTR, B9IBA5_POPTR, B9ICX4_POPTR, B9IHW8_POPTR, B9IIU9_POPTR, B9NIY8_POPTR, POPTR_T029100, U5G0D6_POPTR
Mixed, incl. Serine-type endopeptidase inhibitor activity, and AN1-like Zinc finger: A0A2K1WT30, A0A2K1WT31, A0A2K1WT58, A0A2K1WT61, A0A2K1XCF8, A0A2K1XMB2, A0A2K1XXK1, A0A2K1YIJ0, A0A2K1YYP8, A0A2K1ZB66, A0A2K2A5Q9, A0A2K2C4B5, A0A3N7FNS9, A0A3N7FPB1, A9PAC8_POPTR, A9PE57_POPTR, B9GS49_POPTR, B9H9I3_POPTR, B9HLK1_POPTR, B9HUG5_POPTR, B9HXF9_POPTR, POPTR_T014550, B9I0J4_POPTR, B9I1T8_POPTR, B9IBA5_POPTR, B9ICX4_POPTR, B9IHW8_POPTR, B9IIU9_POPTR, B9NIY8_POPTR
Mixed, incl. Serine-type endopeptidase inhibitor activity, and Wound-inducible basic: A0A2K1WT30, A0A2K1WT31, A0A2K1WT58, A0A2K1WT61, A0A2K1XCF8, A0A2K1XXK1, A0A2K1YIJ0, A0A2K1YYP8, A0A2K1ZB66, A0A2K2A5Q9, A0A3N7FNS9, A0A3N7FPB1, A9PAC8_POPTR, A9PE57_POPTR, B9GS49_POPTR, B9H9I3_POPTR, B9HLK1_POPTR, B9HUG5_POPTR, POPTR_T014550, B9I1T8_POPTR, B9IBA5_POPTR, B9IHW8_POPTR, B9IIU9_POPTR, B9NIY8_POPTR
Mixed, incl. Thioredoxin-like 3-1/3-2, and Carbonic anhydrase, alpha-class, conserved site: A0A2K1WT61, A0A2K1XCF8, A0A2K1XXK1, A0A2K1YYP8, A0A2K1ZB66, A0A2K2A5Q9, A0A3N7FNS9, A9PE57_POPTR, B9GS49_POPTR, B9H9I3_POPTR, B9HLK1_POPTR, B9HUG5_POPTR, B9IHW8_POPTR, B9IIU9_POPTR
Mixed, incl. Thioredoxin-like 3-1/3-2, and Carbonic anhydrase, alpha-class, conserved site: A0A2K1YYP8, A0A2K1ZB66, A0A2K2A5Q9, A0A3N7FNS9, B9H9I3_POPTR, B9HUG5_POPTR, B9IHW8_POPTR, B9IIU9_POPTR
Serine-type endopeptidase inhibitor activity: A0A2K1WT30, A0A2K1WT58, A0A2K1YIJ0, POPTR_T014550, B9I1T8_POPTR, B9NIY8_POPTR
Mixed, incl. Ubiquitin specific protease, conserved site, and Transcription factor BIM1/2/3: A0A2K1WU33, A0A2K1WZ44, A0A2K1XRN6, A0A2K1YVL6, A0A2K1YZA5, A0A2K2A8Z9, A0A2K2AJG7, A0A2K2B467, A0A2K2BQJ9, A0A2K2BQK6, A0A2K2CAW6, A0A3N7H581, B9HB14_POPTR, B9HIU8_POPTR, B9HWU2_POPTR, B9I1W3_POPTR, B9MU27_POPTR
Cation efflux protein, cytoplasmic domain superfamily, and Mg2+ transporter protein, CorA-like/Zinc transport protein ZntB: A0A2K1WZ44, A0A2K1YVL6, A0A2K2BQJ9, A0A2K2BQK6, A0A3N7H581, B9HB14_POPTR
Transcription factor BIM1/2/3, and Ubiquitin carboxyl-terminal hydrolase: A0A2K1XRN6, A0A2K1YZA5, A0A2K2B467, B9HWU2_POPTR, B9MU27_POPTR
F-box/kelch-repeat protein KMD1-4, and DCD domain-containing protein NRP-like: A0A2K1XEW3, A0A3N7G6F4, B9GLG5_POPTR, B9GY86_POPTR, B9HFY5_POPTR
